Starch metabolism in Domibacillus indicus SD 111
Subsystem of EMBL GEMs Domibacillus indicus SD 111, a genome-scale metabolic model of Domibacillus indicus SD 111. It holds 3 reactions and 2 genes.
The model file names no subsystems; reactions are grouped by the subsystem or pathway that their identifiers have in BiGG, VMH, KEGG or MetaCyc, so a group may be only a fragment of its pathway.

1. Starch hydrolysis by alpha-1,4-amylase and alpha-1,6 pullulanase
   499 H2O + Starch n=1200 repeat units (300 repeat units amylose, 900 repeat units amylopectin, corresponds to potatoe starch) -> 100 D-Glucose + 100 Maltose + 300 Maltotriose  (extracellular space)
   Genes: WP_046174870.1 and WP_046176657.1

2. Amylose hydrolysis by alpha-1,4-amylase
   199 H2O + Amylose (n=300 repeat units, alpha-1,4-glc) -> 100 D-Glucose + 100 Maltose  (extracellular space)
   Genes: WP_046174870.1

3. Pullulane hydrolysis by alpha-1,6 pullulanase and ?
   399 H2O + Pullulan (n=1200 repeat units, alpha-1,4 and alph-1,6 bounds) -> 400 Maltotriose  (extracellular space)
   Genes: WP_046176657.1

Genes: WP_046174870.1, WP_046176657.1